Pathway: Teichoic acid biosynthesis - Dyadobacter chenwenxiniae
KEGG pathway dcn00552
Organism: Dyadobacter chenwenxiniae (Prokaryotes > Bacteria > Bacteroidota > Dyadobacter)
The steps and any description are KEGG's general ones. This genome's genes are matched to them by orthology.
Class: Metabolism > Glycan biosynthesis and metabolism

Reactions:
di-trans,poly-cis-Undecaprenyl diphosphate => di-trans,poly-cis-Undecaprenyl phosphate. di-trans,poly-cis-Undecaprenyl diphosphate + H2O <=> di-trans,poly-cis-Undecaprenyl phosphate + Orthophosphate (R05627, EC 3.6.1.27). Catalysed by undecaprenyl-diphosphatase: MUK70_06820; undecaprenyl-diphosphatase: MUK70_08840.
N-Acetyl-alpha-D-glucosaminyl-diphospho-ditrans,octacis-undecaprenol + UDP-N-acetyl-D-mannosamine => N-Acetyl-beta-D-mannosaminyl-(1->4)-N-acetyl-alpha-D-glucosaminyl-diphospho-ditrans,octacis-undecaprenol. UDP-N-acetyl-D-mannosamine + N-Acetyl-alpha-D-glucosaminyl-diphospho-ditrans,octacis-undecaprenol <=> N-Acetyl-beta-D-mannosaminyl-(1->4)-N-acetyl-alpha-D-glucosaminyl-diphospho-ditrans,octacis-undecaprenol + UDP (R06129, EC 2.4.1.187). Catalysed by N-acetylglucosaminyldiphosphoundecaprenol N-acetyl-beta-D-mannosaminyltransferase: MUK70_00750.
